Riboflavin biosynthesis in Kaistia soli DSM 19436

Class: Cofactor biosynthesis. Proteins placed by automatic annotation (unreviewed entries).

Sub-pathway: 2-hydroxy-3-oxobutyl phosphate from D-ribulose 5-phosphate
Step 1 of 1: 3,4-dihydroxy-2-butanone-4-phosphate synthase (EC 4.1.99.12). Genes: ribB (SAMN02745157_4620, A0A1M5LLZ2)
  D-ribulose 5-phosphate = (2S)-2-hydroxy-3-oxobutyl phosphate + formate + H(+) [RHEA:18457]

Sub-pathway: 5-amino-6-(D-ribitylamino)uracil from GTP
Step 2 of 4: diaminohydroxyphosphoribosylaminopyrimidine deaminase (EC 3.5.4.26); 5-amino-6-(5-phosphoribosylamino)uracil reductase (EC 1.1.1.193). Genes: SAMN02745157_4302 (A0A1M5K820)
  2,5-diamino-6-hydroxy-4-(5-phosphoribosylamino)-pyrimidine + H2O + H(+) = 5-amino-6-(5-phospho-D-ribosylamino)uracil + NH4(+) [RHEA:21868]
  5-amino-6-(5-phospho-D-ribitylamino)uracil + NADP(+) = 5-amino-6-(5-phospho-D-ribosylamino)uracil + NADPH + H(+) [RHEA:17845]

Sub-pathway: riboflavin from 2-hydroxy-3-oxobutyl phosphate and 5-amino-6-(D-ribitylamino)uracil
Step 1 of 2: 6,7-dimethyl-8-ribityllumazine synthase (EC 2.5.1.78). Genes: ribH (SAMN02745157_4305, A0A1M5K8F0)
  (2S)-2-hydroxy-3-oxobutyl phosphate + 5-amino-6-(D-ribitylamino)uracil = 6,7-dimethyl-8-(1-D-ribityl)lumazine + phosphate + 2 H2O + H(+) [RHEA:26152]

Not placed at a step:
Other members. Genes: SAMN02745157_0091 (A0A1M5P4C2)
